Vancomycin resistance - Treponema denticola
KEGG pathway tde01502
Organism: Treponema denticola (Prokaryotes > Bacteria > Spirochaetota > Treponema)
Genes are placed on KEGG's reference pathway by orthology. The organism may not use every step.
Class: Human Diseases > Drug resistance: antimicrobial

Vancomycin (VCM) is a glycopeptide antibiotic agent that inhibits the synthesis of peptidolgycan in the production of bacterial cell walls. It is active in most Gram-positive bacteria and acts by binding to the D-Ala-D-Ala C-terminus of pentapeptide, thus blocking the addition of subunits to the peptidoglycan backbone. The resistance to VCM was first described among enterococci in the late 1980s in Europe. Subsequently, vancomycin-resistant enteococci (VRE) have been observed in many countries. The genes encoding resistance are carried on plasmids that can tranfer themselves from cell to cell and on tranponsons that can jump from plamids to the chromosome. Up to now, at least six resistance operon types are characterized, namely VanA, VanB, VanC, VanD, VanE and VanG. The VanA and VanB operons are detected on plasmids or in the chromosome, whereas the rest are found in the chromosome. In addition, Streptomyces, which is non-pathogenic, non-glycopeptide-producing actinomycete, also shows high-level resistance to VCM. In Streptomyces, novel genes (vanK and vanJ) are characterized with no counterparts found in the resistance clusters of pathogenic bacteria. The expression of vancomycin resistance pathway is induced by the VanS-VanR two component system, and D-Ala-D-Lac or D-Ala-D-Ser dipsipeptides are formed in place of D-Ala-D-Ala dipeptide. Thus, VCM cannot bind to pentadepsipeptide[D-Lac] or pentadepsipeptide[D-Ser]. The D-Ala-D-Lac variation shows high levels of resistance to VCM, especially in VanA type, wheras the D-Ala-D-Ser variation shows low levels of resistance. The modified pepidoglycan can interact with cross-linking enzymes (PBPs), thus cell wall is successfully formed.

Genes:
* TDE_2385: D-alanine--D-alanine ligase [K01921; EC 6.3.2.4]
* alr (TDE_1095): alanine racemase [K01775; EC 5.1.1.1]
* murF (TDE_1200): UDP-N-acetylmuramoylalanyl-D-glutamyl-2,6-diaminopimelate--D-alanyl-D-alanyl ligase [K01929; EC 6.3.2.10]
* mraY (TDE_2249): phospho-N-acetylmuramoyl-pentapeptide-transferase [K01000; EC 2.7.8.13]
* murG (TDE_1974): UDP-N-acetylglucosamine--N-acetylmuramyl-(pentapeptide) pyrophosphoryl-undecaprenol N-acetylglucosamine transferase [K02563; EC 2.4.1.227]
* TDE_0633: D-alanyl-D-alanine carboxypeptidase, putative [K07260; EC 3.4.17.14]
